# Glutathione metabolism - Burkholderia mayonis
KEGG pathway buu00480
Organism: Burkholderia mayonis (Prokaryotes > Bacteria > Betaproteobacteria > Burkholderia)
Derived from the reference map by orthology, which does not show that the pathway is active here.
Class: Metabolism > Metabolism of other amino acids

## Glutathione biosynthesis, glutamate => glutathione (module M00118, complete in this genome)
Step 1: L-Glutamate => gamma-L-Glutamyl-L-cysteine. ATP + L-Glutamate + L-Cysteine <=> ADP + Orthophosphate + gamma-L-Glutamyl-L-cysteine (R00894, EC 6.3.2.2). Catalysed by glutamate---cysteine ligase: WS70_15265, WS70_17165; glutamate---cysteine ligase / carboxylate-amine ligase: WS70_00390.
Step 2: gamma-L-Glutamyl-L-cysteine => Glutathione. ATP + gamma-L-Glutamyl-L-cysteine + Glycine <=> ADP + Orthophosphate + Glutathione (R00497, EC 6.3.2.3). Catalysed by glutathione synthase: WS70_15260.

## Further reactions
5-Oxoproline => L-Glutamate. ATP + 5-Oxoproline + 2 H2O <=> ADP + Orthophosphate + L-Glutamate (R00251, EC 3.5.2.9). Catalysed by 5-oxoprolinase (ATP-hydrolysing) subunit A: WS70_16325, WS70_18385; 5-oxoprolinase (ATP-hydrolysing) subunit B: WS70_16315; 5-oxoprolinase (ATP-hydrolysing) subunit C: WS70_16320.
NADPH + Glutathione disulfide => NADP+ + Glutathione. 2 Glutathione + NADP+ <=> Glutathione disulfide + NADPH + H+ (R00115, EC 1.8.1.7). Catalysed by glutathione reductase (NADPH): WS70_15960.
Glutathione => Glutathione disulfide. Hydrogen peroxide + 2 Glutathione <=> Glutathione disulfide + 2 H2O (R00274, EC 1.11.1.9). Catalysed by glutathione peroxidase: WS70_06790.
Glutathione => Cys-Gly + L-Glutamate. Glutathione + H2O <=> Cys-Gly + L-Glutamate (R00494, EC 3.4.19.13). Catalysed by gamma-glutamyltranspeptidase / glutathione hydrolase: WS70_14300, WS70_15355, WS70_24090.
Cys-Gly => Glycine + L-Cysteine. Cys-Gly + H2O <=> L-Cysteine + Glycine (R00899, EC 3.4.11.1, 3.4.11.2). Catalysed by leucyl aminopeptidase: WS70_04780; aminopeptidase N: WS70_02245, pepN (WS70_12780).
Glutathione + L-Amino acid => (5-L-Glutamyl)-L-amino acid + Cys-Gly. Glutathione + L-Amino acid <=> Cys-Gly + (5-L-Glutamyl)-L-amino acid (R01262, EC 2.3.2.2). Catalysed by gamma-glutamyltranspeptidase / glutathione hydrolase: WS70_14300, WS70_15355, WS70_24090.
RX + Glutathione => R-S-Glutathione. RX + Glutathione <=> Halide + R-S-Glutathione (R03522, EC 2.5.1.18). Catalysed by glutathione S-transferase: WS70_11590, WS70_15740, WS70_16290, WS70_17340, WS70_20595, WS70_24690, WS70_25000.
R-S-Glutathione => R-S-Cysteinylglycine + L-Glutamate. R-S-Glutathione + H2O <=> R-S-Cysteinylglycine + L-Glutamate (R03916, EC 2.3.2.2). Catalysed by gamma-glutamyltranspeptidase / glutathione hydrolase: WS70_14300, WS70_15355, WS70_24090.
R-S-Cysteinylglycine => S-Substituted L-cysteine + Glycine. R-S-Cysteinylglycine + H2O <=> S-Substituted L-cysteine + Glycine (R04951, EC 3.4.11.1, 3.4.11.2). Catalysed by leucyl aminopeptidase: WS70_04780; aminopeptidase N: WS70_02245, pepN.
Glutathione <=> Cys-Gly + 5-Oxoproline (R11861, EC 4.3.2.7). Catalysed by glutathione-specific gamma-glutamylcyclotransferase: WS70_14380.
Glutathione => Glutathione disulfide. 2 Glutathione + ROOH <=> Glutathione disulfide + H2O + ROH (R12578, EC 1.11.1.27). Catalysed by glutaredoxin/glutathione-dependent peroxiredoxin: WS70_02630.
NADP+ => NADPH. Isocitrate + NADP+ <=> 2-Oxoglutarate + CO2 + NADPH + H+ (R00267, EC 1.1.1.42). Catalysed by isocitrate dehydrogenase: WS70_04515.
NADP+ => NADPH. 6-Phospho-D-gluconate + NADP+ <=> D-Ribulose 5-phosphate + CO2 + NADPH + H+ (R01528, EC 1.1.1.44). Catalysed by 6-phosphogluconate dehydrogenase: WS70_26160.
NADP+ => NADPH. beta-D-Glucose 6-phosphate + NADP+ <=> D-Glucono-1,5-lactone 6-phosphate + NADPH + H+ (R02736, EC 1.1.1.363, 1.1.1.49). Catalysed by glucose-6-phosphate 1-dehydrogenase: WS70_13115.
Putrescine => Spermidine. S-Adenosylmethioninamine + Putrescine <=> 5'-Methylthioadenosine + Spermidine (R01920, EC 2.5.1.16). Catalysed by spermidine synthase: WS70_03010, WS70_23345.
Cadaverine => Aminopropylcadaverine. S-Adenosylmethioninamine + Cadaverine <=> 5'-Methylthioadenosine + Aminopropylcadaverine (R08359, EC 2.5.1.16). Catalysed by spermidine synthase: WS70_03010, WS70_23345.

## Modules complete in this genome
Glutathione biosynthesis, glutamate => glutathione (M00118)
